# Cellular respiration > oxidative phosphorylation > cytochrome c > cytochrome c protein

Organism: Acer truncatum
Source: MapMan bin assignment (PLAZA 5.0)

Genes assigned to this bin (1):
- Atru.chr13.2472

Identifier: 2.4.4.1
Parent bin: Cellular respiration > oxidative phosphorylation > cytochrome c
